Organism: Oropetium thomaeum
Source: OthomaeumCyc enzyme list, placed on PMN pathways by enzyme name (computationally predicted pathway/genome database)

Reactions in order:
1. 2 superoxide + 2 H+ => hydrogen peroxide + dioxygen (EC 1.15.1.1; location: periplasm (sensu Gram-negative Bacteria), cytosol)
   enzyme: superoxide dismutase, encoded by Oropetium_20150105_01319, Oropetium_20150105_10285, Oropetium_20150105_16929, Oropetium_20150105_24953, Oropetium_20150105_14462, Oropetium_20150105_05432, Oropetium_20150105_01325, Oropetium_20150105_00527
2. 2 hydrogen peroxide => 2 H2O + dioxygen (EC 1.11.1.6, 1.11.1.21; location: periplasm (sensu Gram-negative Bacteria), cytosol)
   enzyme: catalase, encoded by Oropetium_20150105_22642, Oropetium_20150105_16432, Oropetium_20150105_14150

Genes (11): Oropetium_20150105_01319, Oropetium_20150105_10285, Oropetium_20150105_16929, Oropetium_20150105_24953, Oropetium_20150105_14462, Oropetium_20150105_05432, Oropetium_20150105_01325, Oropetium_20150105_00527, Oropetium_20150105_22642, Oropetium_20150105_16432, Oropetium_20150105_14150

Pathway name: superoxide radicals degradation

Identifier: DETOX1-PWY
Synonyms: removal of superoxide radicals
Pathway class: Reactive Oxygen Species Degradation
Part of: reactive oxygen species degradation
Evidence in the reference record: experimental

Summary (from the reference record of this pathway):
General background: All organisms living in an aerobic environment are exposed to reactive oxygen species (ROS) that are formed through metabolic processes and various environmental stresses such as drought, air pollutants, UV light and high light intensities, chilling temperatures and external chemicals [PMID 11997379]. ROS such as superoxide- and hydroxyl radicals as well as hydrogen peroxide can cause significant damage to cell organelles accommodating vital metabolic processes such as photosynthesis and respiration. Plants have developed a defense system to face oxidative stress and scavenge oxidative radicals in form of enzymes that can detoxify ROS, such as superoxide dismutase (SOD) and catalase (CAT) (this pathway). Active oxygen species are produced during the beta-oxidation of fatty acids or as a result of photorespiration [PMID 8819328]. Arabidopsis thaliana, a member of the mustard family (oilseed plants) stores energy reserves preliminary as lipids that undergo β-oxidation during germination. As a result of that metabolic process H2O2 is produced which is detoxified by catalase. Superoxide radicals are by-products of any electron chain operating in plant cells which are disposed by superoxide dismutase. As a result ROS can be found in any compartment of the cell and plants have developed small gene families encoding for SOD and CAT that are operating in the various cell compartments [PMID 9765550] [PMID 9214587]. About the pathway: SOD's represent the first line of defense against ROS converting superoxide radicals to hydrogen peroxide and water. SOD's are differentiated with regard to their metal cofactor. There are iron-dependent, manganese-dependent and copper/zinc-dependent SOD's found in plants which differ not only by their metal cofactor but also by their subcellular location. FeSOD's are located in chloroplasts and are regarded as the most ancient SOD group. MnSOD's are found in the mitochondrion and the peroxisome and are structurally very similar to FeSOD's. The last group, the Cu-ZnSOD's operates in chloroplasts, the cytosol and even extracellular space. They are structurally very different from the other two SOD groups because of the different electrical properties of copper in comparison to iron or manganese that caused a major structural change of the protein [PMID 11997379]. To date seven SOD's have been identified Arabidopsis, three of them iron-dependent, three having copper as metal cofactor and one manganese-dependent SOD [PMID 1731963] [PMID 2263641] [PMID 9765550]. It has been demonstrated that a copper-chaperone (AtCCS, At1g12520) is crucial for the activation of all three Cu/Zn-dependent SOD's in Arabdiopsis. The SOD holoenzyme usually constitutes either a homodimer or a homotetramer. However, the exact composition of the SOD's in Arabidopsis is currently not known and remains to be verified (here displayed as polypeptides). Catalase is second in the defense line against active oxygen converting hydrogen peroxide into water and oxygen. Three genes encoding subunits of catalase and at least 6 catalase isoenzymes have been identified in Arabidopsis so far [PMID 12232134] [PMID 9214587] [PMID 8819328] [PMID 8668130]. Besides their implication in detoxifying ROS, catalase is thought to play a role in the signal transduction pathway in plants leading to the development of SAR (systemic aquired resistance) [PMID 7953568]. The functional protein of catalase is a tetramer but the question whether it exists as homo- or heterotetramer of the corresponding subunits remains to be investigated.
